One carbon pool by folate - Elaeis guineensis (African oil palm)
KEGG pathway egu00670
Organism: Elaeis guineensis (African oil palm) (Eukaryotes > Plants > Monocots > Palm family)
Genes are placed on KEGG's reference pathway by orthology. The organism may not use every step.
Class: Metabolism > Metabolism of cofactors and vitamins

## C1-unit interconversion, prokaryotes (module M00140, complete in this genome)
(1) Tetrahydrofolate <=> 5,10-Methylenetetrahydrofolate. 5,10-Methylenetetrahydrofolate + Glycine + H2O <=> Tetrahydrofolate + L-Serine (R00945, EC 2.1.2.1). Catalysed by glycine hydroxymethyltransferase: 105034921, 105036886, 105038419, 105038874, 105042733, 105051832.
(2) 5,10-Methylenetetrahydrofolate <=> 5,10-Methenyltetrahydrofolate. 5,10-Methylenetetrahydrofolate + NADP+ <=> 5,10-Methenyltetrahydrofolate + NADPH (R01220, EC 1.5.1.5). Catalysed by methylenetetrahydrofolate dehydrogenase (NADP+) / methenyltetrahydrofolate cyclohydrolase: 105048445, 105052500, 105055076, 105059628.
(3) 5,10-Methenyltetrahydrofolate <=> 10-Formyltetrahydrofolate. 5,10-Methenyltetrahydrofolate + H2O <=> 10-Formyltetrahydrofolate + H+ (R01655, EC 3.5.4.9). Catalysed by methylenetetrahydrofolate dehydrogenase (NADP+) / methenyltetrahydrofolate cyclohydrolase: 105048445, 105052500, 105055076, 105059628.
(4) 10-Formyltetrahydrofolate <=> Tetrahydrofolate. Tetrahydrofolate + Formate + ATP <=> ADP + Orthophosphate + 10-Formyltetrahydrofolate (R00943, EC 6.3.4.3). Catalysed by formate--tetrahydrofolate ligase: 105053130.

## Betaine biosynthesis, choline => betaine (module M00555, complete in this genome)
(1) Choline => Betaine aldehyde. Choline + Oxygen + 2 Reduced ferredoxin + 2 H+ <=> Betaine aldehyde + 2 H2O + 2 Oxidized ferredoxin (R07409, EC 1.14.15.7). Catalysed by choline monooxygenase: 105049342.
(2) Betaine aldehyde => Betaine. Betaine aldehyde + NAD+ + H2O <=> Betaine + NADH + 2 H+ (R02565, EC 1.2.1.8). Catalysed by betaine-aldehyde dehydrogenase: 105039123, 105039134; aldehyde dehydrogenase family 7 member A1: 105042090. Alternatively: Betaine aldehyde + NADP+ + H2O <=> Betaine + NADPH + 2 H+ (R02566, EC 1.2.1.8). Catalysed by betaine-aldehyde dehydrogenase: 105039123, 105039134; aldehyde dehydrogenase family 7 member A1: 105042090.

## Methionine degradation (module M00035, partly present)
(1) L-Methionine => S-Adenosyl-L-methionine. Orthophosphate + Diphosphate + S-Adenosyl-L-methionine <=> ATP + L-Methionine + H2O (R00177, EC 2.5.1.6). Catalysed by S-adenosylmethionine synthetase: 105038010, 105040082, 105044935, 105057289, 105059754, 140858084.
(2) S-Adenosyl-L-methionine => S-Adenosyl-L-homocysteine. S-Adenosyl-L-methionine + DNA cytosine <=> S-Adenosyl-L-homocysteine + 5-Methylcytosine in DNA (R04858, EC 2.1.1.37). Catalysed by DNA (cytosine-5)-methyltransferase 1: 105034775, 105036523, 105055950, 105056476; DNA (cytosine-5)-methyltransferase 3: 105032148.
(3) S-Adenosyl-L-homocysteine => L-Homocysteine. S-Adenosyl-L-homocysteine + H2O <=> Adenosine + L-Homocysteine (R00192, EC 3.13.2.1). Catalysed by adenosylhomocysteinase: 105032394, 105034922, 105038875.
(4) L-Serine + L-Homocysteine => L-Cystathionine. Reaction R01290. No gene is listed for this step.

## Further reactions
Tetrahydrofolate <=> 5,10-Methylenetetrahydrofolate. [Protein]-S8-aminomethyldihydrolipoyllysine + Tetrahydrofolate <=> Dihydrolipoylprotein + 5,10-Methylenetetrahydrofolate + Ammonia (R04125, EC 2.1.2.10). Catalysed by glycine cleavage system T protein (aminomethyltransferase): 105035926.
5,10-Methylenetetrahydrofolate <=> Dihydrofolate. dUMP + 5,10-Methylenetetrahydrofolate <=> Dihydrofolate + dTMP (R02101, EC 2.1.1.45). Catalysed by dihydrofolate reductase / thymidylate synthase: 105046541, 105048636.
Dihydrofolate <=> Tetrahydrofolate. Tetrahydrofolate + NAD+ <=> Dihydrofolate + NADH + H+ (R00936, EC 1.5.1.3). Catalysed by dihydrofolate reductase / thymidylate synthase: 105046541, 105048636.
Dihydrofolate <=> Tetrahydrofolate. Tetrahydrofolate + NADP+ <=> Dihydrofolate + NADPH + H+ (R00939, EC 1.5.1.3). Catalysed by dihydrofolate reductase / thymidylate synthase: 105046541, 105048636.
5,10-Methylenetetrahydrofolate => 5-Methyltetrahydrofolate. 5-Methyltetrahydrofolate + NAD+ <=> 5,10-Methylenetetrahydrofolate + NADH + H+ (R07168, EC 1.5.1.54). Catalysed by methylenetetrahydrofolate reductase (NADH): 105046056, 105047511.
5,10-Methenyltetrahydrofolate => Folinic acid. Folinic acid <=> 5,10-Methenyltetrahydrofolate + H2O (R02300, EC 2.1.2.10). Catalysed by glycine cleavage system T protein (aminomethyltransferase): 105035926.
Folinic acid => 5,10-Methenyltetrahydrofolate. ATP + Folinic acid + H+ <=> ADP + Orthophosphate + 5,10-Methenyltetrahydrofolate (R02301, EC 6.3.3.2). Catalysed by 5-formyltetrahydrofolate cyclo-ligase: 105051980, 105054478.
5,10-Methenyltetrahydrofolate => Tetrahydrofolate. 5'-Phosphoribosylglycinamide + 5,10-Methenyltetrahydrofolate + H2O <=> 5'-Phosphoribosyl-N-formylglycinamide + Tetrahydrofolate (R04326, EC 2.1.2.2). Catalysed by phosphoribosylglycinamide formyltransferase: 105056327.
10-Formyltetrahydrofolate => Tetrahydrofolate. 10-Formyltetrahydrofolate + H2O <=> Formate + Tetrahydrofolate (R00944, EC 3.5.1.10). Catalysed by formyltetrahydrofolate deformylase: 105043666, 105059453.
10-Formyltetrahydrofolate <=> Tetrahydrofolate. 10-Formyltetrahydrofolate + 5'-Phosphoribosylglycinamide <=> Tetrahydrofolate + 5'-Phosphoribosyl-N-formylglycinamide (R04325, EC 2.1.2.2). Catalysed by phosphoribosylglycinamide formyltransferase: 105056327.
10-Formyltetrahydrofolate <=> Tetrahydrofolate. 10-Formyltetrahydrofolate + 1-(5'-Phosphoribosyl)-5-amino-4-imidazolecarboxamide <=> Tetrahydrofolate + 1-(5'-Phosphoribosyl)-5-formamido-4-imidazolecarboxamide (R04560, EC 2.1.2.3). Catalysed by phosphoribosylaminoimidazolecarboxamide formyltransferase / IMP cyclohydrolase: 105039684.
L-Homocysteine => L-Methionine. S-Methyl-L-methionine + L-Homocysteine <=> 2 L-Methionine (R11063, EC 2.1.1.10). Catalysed by homocysteine S-methyltransferase: 105042323, 105048506, 105057316.
Folate => Tetrahydrofolate. Tetrahydrofolate + 2 NAD+ <=> Folate + 2 NADH + 2 H+ (R00937, EC 1.5.1.3). Catalysed by dihydrofolate reductase / thymidylate synthase: 105046541, 105048636.
Folate => Tetrahydrofolate. Tetrahydrofolate + 2 NADP+ <=> Folate + 2 NADPH + 2 H+ (R00940, EC 1.5.1.3). Catalysed by dihydrofolate reductase / thymidylate synthase: 105046541, 105048636.
Folate <=> Dihydrofolate. Dihydrofolate + NAD+ <=> Folate + NADH + H+ (R02235, EC 1.5.1.3). Catalysed by dihydrofolate reductase / thymidylate synthase: 105046541, 105048636.
Folate <=> Dihydrofolate. Dihydrofolate + NADP+ <=> Folate + NADPH + H+ (R02236, EC 1.5.1.3). Catalysed by dihydrofolate reductase / thymidylate synthase: 105046541, 105048636.

## Other genes on the map
105060641: LOW QUALITY PROTEIN: glycine dehydrogenase (decarboxylating), mitochondrial [K00281; EC 1.4.4.2]
105039925: dihydrolipoyl dehydrogenase 2, chloroplastic [K00382; EC 1.8.1.4]
105040020: dihydrolipoyl dehydrogenase 1, mitochondrial [K00382; EC 1.8.1.4]
105059764: dihydrolipoyl dehydrogenase, mitochondrial [K00382; EC 1.8.1.4]
105049207: glycine cleavage system H protein 2, mitochondrial [K02437]
105055010: glycine cleavage system H protein 3, mitochondrial [K02437]
105059577: glycine cleavage system H protein 3, mitochondrial-like [K02437]
105059867: glycine cleavage system H protein 2, mitochondrial [K02437]

## Modules complete in this genome
Tetrahydrofolate biosynthesis, GTP => THF (M00126)
C1-unit interconversion, prokaryotes (M00140)
Betaine biosynthesis, choline => betaine (M00555)
Glycine cleavage system (M00621)
